Peptidoglycan biosynthesis in Streptomyces alboniger

Class: Cell wall biogenesis. Proteins placed by automatic annotation (unreviewed entries).

Member: D-alanine--D-alanine ligase (EC 6.3.2.4). Genes: ddl (CP975_25655, A0A5J6HJN1)
  2 D-alanine + ATP = D-alanyl-D-alanine + ADP + phosphate + H(+) [RHEA:11224]
Member: UDP-N-acetylmuramate dehydrogenase (EC 1.3.1.98). Genes: murB (CP975_20895, A0A5J6HRJ4)
  UDP-N-acetyl-alpha-D-muramate + NADP(+) = UDP-N-acetyl-3-O-(1-carboxyvinyl)-alpha-D-glucosamine + NADPH + H(+) [RHEA:12248]
Member: UDP-N-acetylmuramoyl-L-alanine--D-glutamate ligase (EC 6.3.2.9). Genes: murD (CP975_09120, A0A5J6HKT7)
  UDP-N-acetyl-alpha-D-muramoyl-L-alanine + D-glutamate + ATP = UDP-N-acetyl-alpha-D-muramoyl-L-alanyl-D-glutamate + ADP + phosphate + H(+) [RHEA:16429]
Member: UDP-N-acetylglucosamine 1-carboxyvinyltransferase (EC 2.5.1.7). Genes: murA (CP975_13320, A0A5J6HMU9)
  phosphoenolpyruvate + UDP-N-acetyl-alpha-D-glucosamine = UDP-N-acetyl-3-O-(1-carboxyvinyl)-alpha-D-glucosamine + phosphate [RHEA:18681]
Member: UDP-N-acetylmuramate--L-alanine ligase (EC 6.3.2.8). Genes: murC (CP975_28250, A0A5J6HWA7)
  UDP-N-acetyl-alpha-D-muramate + L-alanine + ATP = UDP-N-acetyl-alpha-D-muramoyl-L-alanine + ADP + phosphate + H(+) [RHEA:23372]
Member: UDP-N-acetylmuramoyl-L-alanyl-D-glutamate--2,6-diaminopimelate ligase (EC 6.3.2.13). Genes: murE (CP975_09135, A0A5J6HDN3), murE (CP975_31420, A0A5J6HSW4)
  UDP-N-acetyl-alpha-D-muramoyl-L-alanyl-D-glutamate + meso-2,6-diaminopimelate + ATP = UDP-N-acetyl-alpha-D-muramoyl-L-alanyl-gamma-D-glutamyl-meso-2,6-diaminopimelate + ADP + phosphate + H(+) [RHEA:23676]
Member: UDP-N-acetylmuramoyl-tripeptide--D-alanyl-D-alanine ligase (EC 6.3.2.10). Genes: murF (CP975_09130, A0A5J6HKE9)
  D-alanyl-D-alanine + UDP-N-acetyl-alpha-D-muramoyl-L-alanyl-gamma-D-glutamyl-meso-2,6-diaminopimelate + ATP = UDP-N-acetyl-alpha-D-muramoyl-L-alanyl-gamma-D-glutamyl-meso-2,6-diaminopimeloyl-D-alanyl-D-alanine + ADP + phosphate + H(+) [RHEA:28374]
Member: phospho-N-acetylmuramoyl-pentapeptide-transferase (EC 2.7.8.13). Genes: mraY (CP975_09125, A0A5J6HBT9)
  UDP-N-acetyl-alpha-D-muramoyl-L-alanyl-gamma-D-glutamyl-meso-2,6-diaminopimeloyl-D-alanyl-D-alanine + di-trans,octa-cis-undecaprenyl phosphate = di-trans,octa-cis-undecaprenyl diphospho-N-acetyl-alpha-D-muramoyl-L-alanyl-D-glutamyl-meso-2,6-diaminopimeloyl-D-alanyl-D-alanine + UMP [RHEA:28386]
Member: undecaprenyldiphospho-muramoylpentapeptide beta-N-acetylglucosaminyltransferase (EC 2.4.1.227). Genes: murG (CP975_09110, A0A5J6HGV1), murG (CP975_24775, A0A5J6HM80)
  di-trans,octa-cis-undecaprenyl diphospho-N-acetyl-alpha-D-muramoyl-L-alanyl-D-glutamyl-meso-2,6-diaminopimeloyl-D-alanyl-D-alanine + UDP-N-acetyl-alpha-D-glucosamine = di-trans,octa-cis-undecaprenyl diphospho-[N-acetyl-alpha-D-glucosaminyl-(1->4)]-N-acetyl-alpha-D-muramoyl-L-alanyl-D-glutamyl-meso-2,6-diaminopimeloyl-D-alanyl-D-alanine + UDP + H(+) [RHEA:31227]
Member: lipid II isoglutaminyl synthase (glutamine-hydrolyzing) (EC 6.3.5.13); glutaminase (EC 3.5.1.2). Genes: gatD (CP975_01635, A0A5J6HZJ4)
  beta-D-GlcNAc-(1->4)-Mur2Ac(oyl-L-Ala-gamma-D-Glu-L-Lys-D-Ala-D-Ala)-di-trans,octa-cis-undecaprenyl diphosphate + L-glutamine + ATP + H2O = beta-D-GlcNAc-(1->4)-Mur2Ac(oyl-L-Ala-D-isoglutaminyl-L-Lys-D-Ala-D-Ala)-di-trans,octa-cis-undecaprenyl diphosphate + L-glutamate + ADP + phosphate + H(+) [RHEA:57928]
  L-glutamine + H2O = L-glutamate + NH4(+) [RHEA:15889]
Member: lipid II isoglutaminyl synthase (glutamine-hydrolyzing) (EC 6.3.5.13). Genes: murT (CP975_01630, A0A5J6H8M9)
  beta-D-GlcNAc-(1->4)-Mur2Ac(oyl-L-Ala-gamma-D-Glu-L-Lys-D-Ala-D-Ala)-di-trans,octa-cis-undecaprenyl diphosphate + L-glutamine + ATP + H2O = beta-D-GlcNAc-(1->4)-Mur2Ac(oyl-L-Ala-D-isoglutaminyl-L-Lys-D-Ala-D-Ala)-di-trans,octa-cis-undecaprenyl diphosphate + L-glutamate + ADP + phosphate + H(+) [RHEA:57928]
  beta-D-GlcNAc-(1->4)-Mur2Ac(oyl-L-Ala-gamma-D-O-P-Glu-L-Lys-D-Ala-D-Ala)-di-trans,octa-cis-undecaprenyl diphosphate + NH4(+) = beta-D-GlcNAc-(1->4)-Mur2Ac(oyl-L-Ala-D-isoglutaminyl-L-Lys-D-Ala-D-Ala)-di-trans,octa-cis-undecaprenyl diphosphate + phosphate + H(+) [RHEA:57932]
  beta-D-GlcNAc-(1->4)-Mur2Ac(oyl-L-Ala-gamma-D-Glu-L-Lys-D-Ala-D-Ala)-di-trans,octa-cis-undecaprenyl diphosphate + ATP = beta-D-GlcNAc-(1->4)-Mur2Ac(oyl-L-Ala-gamma-D-O-P-Glu-L-Lys-D-Ala-D-Ala)-di-trans,octa-cis-undecaprenyl diphosphate + ADP [RHEA:59488]
Other members. Genes: CP975_03700 (A0A5J6HBN3), CP975_14740 (A0A5J6HGB6), CP975_25005 (A0A5J6HJ45), CP975_09460 (A0A5J6HPN7), CP975_29735 (A0A5J6HSA6), CP975_21820 (A0A5J6HSR7), CP975_22150 (A0A5J6HTL3), CP975_33510 (A0A5J6HXS3), CP975_25000 (A0A5J6I0V0)
